CTP biosynthesis via de novo pathway in Streptomyces albireticuli

Class: Pyrimidine metabolism. Proteins placed by automatic annotation (unreviewed entries).

Sub-pathway: UDP from UMP (UMPK route)
Step 1 of 1: UMP kinase (EC 2.7.4.22). Genes: pyrH (CK936_04435, A0A2A2DF32)
  UMP + ATP = UDP + ADP [RHEA:24400]

Sub-pathway: CTP from UDP
Step 2 of 2: CTP synthase (glutamine hydrolyzing) (EC 6.3.4.2). Genes: pyrG (CK936_02655, A0A2A2DGI0)
  UTP + L-glutamine + ATP + H2O = CTP + L-glutamate + ADP + phosphate + 2 H(+) [RHEA:26426]
  L-glutamine + H2O = L-glutamate + NH4(+) [RHEA:15889]
  UTP + NH4(+) + ATP = CTP + ADP + phosphate + 2 H(+) [RHEA:16597]
